Organism: Aeromonas salmonicida subsp. pectinolytica 34mel. Proteins placed by automatic annotation (unreviewed entries).

Sub-pathway: L-threonine from L-aspartate
Step 1 of 5: aspartate kinase (EC 2.7.2.4). Genes: lysC2 (Asalp_05340, T0PKB3), lysC1 (Asalp_19550, T0QN79)
  L-aspartate + ATP = 4-phospho-L-aspartate + ADP [RHEA:23776]
Step 1 of 5: aspartate kinase (EC 2.7.2.4); homoserine dehydrogenase (EC 1.1.1.3). Genes: metL (Asalp_05160, T0PBQ5), thrA (Asalp_14670, T0R0H7)
  L-aspartate + ATP = 4-phospho-L-aspartate + ADP [RHEA:23776]
  L-homoserine + NAD(+) = L-aspartate 4-semialdehyde + NADH + H(+) [RHEA:15757]
  L-homoserine + NADP(+) = L-aspartate 4-semialdehyde + NADPH + H(+) [RHEA:15761]
Step 2 of 5: aspartate-semialdehyde dehydrogenase (EC 1.2.1.11). Genes: asd2 (Asalp_21090, T0P6U1), asd1 (Asalp_22800, T0QMA9)
  L-aspartate 4-semialdehyde + phosphate + NADP(+) = 4-phospho-L-aspartate + NADPH + H(+) [RHEA:24284]
Step 4 of 5: homoserine kinase (EC 2.7.1.39). Genes: thrB (Asalp_14680, T0QTP2)
  L-homoserine + ATP = O-phospho-L-homoserine + ADP + H(+) [RHEA:13985]
Step 5 of 5: threonine synthase (EC 4.2.3.1). Genes: thrC (Asalp_14690, T0PCT0)
  O-phospho-L-homoserine + H2O = L-threonine + phosphate [RHEA:10840]

Pathway: L-threonine biosynthesis (amino-acid biosynthesis) in Aeromonas salmonicida subsp. pectinolytica 34mel.
